Agreia_sp__Leaf335_SEED_model (roschlec/phdproject): Valine, leucine and isoleucine degradation
Organism: Agreia sp. Leaf335
14 reactions and 12 genes.
The model file names no subsystems; reactions are grouped by the subsystem or pathway that their identifiers have in BiGG, VMH, KEGG or MetaCyc, so a group may be only a fragment of its pathway.

- NAD + 2-methyl-3-hydroxy-butyryl-CoA <-> NADH + H+ + 2-Methylacetoacetyl-CoA in the cytosol_0. (2S,3S)-3-hydroxy-2-methylbutanoyl-CoA:NAD+ oxidoreductase (EC 1.1.1.178, 1.1.1.35), encoded by ((fig|1736340.4.peg.3119 or fig|1736340.4.peg.1425 or fig|1736340.4.peg.553) and unknown gene) or (fig|1736340.4.peg.3119 or fig|1736340.4.peg.1425 or fig|1736340.4.peg.553).
- Acetyl-CoA + Propionyl-CoA <-> CoA + 2-Methylacetoacetyl-CoA in the cytosol_0. acetyl CoA propanoyl CoA 2 C acetyltransferase (EC 2.3.1.16, 2.3.1.9), encoded by fig|1736340.4.peg.1424.
- Dihydrolipoamide + Isobutyryl-CoA <-> CoA + S-(2-Methylpropionyl)-dihydrolipoamide in the cytosol_0. 2 methylpropanoyl CoA enzyme N6 dihydrolipoyllysine S 2 methylpropanoyltransferase (EC 2.3.1.168), encoded by fig|1736340.4.peg.1448.
- 2-Oxoglutarate + L-Isoleucine <-> L-Glutamate + 3MOP in the cytosol_0. L-Isoleucine:2-oxoglutarate aminotransferase (EC 2.6.1.42), encoded by fig|1736340.4.peg.780.
- 2-Oxoglutarate + L-Valine <-> L-Glutamate + 3-Methyl-2-oxobutanoate in the cytosol_0. L-Valine:2-oxoglutarate aminotransferase (EC 2.6.1.42, 2.6.1.6), encoded by fig|1736340.4.peg.780.
- 2-Oxoglutarate + L-Leucine <-> L-Glutamate + 4MOP in the cytosol_0. L-Leucine:2-oxoglutarate aminotransferase (EC 2.6.1.42, 2.6.1.6, 2.6.1.67), encoded by fig|1736340.4.peg.780.
- H2O + Methacrylyl-CoA <-> (S)-3-Hydroxyisobutyryl-CoA in the cytosol_0. (S)-3-Hydroxyisobutyryl-CoA hydro-lyase (EC 4.2.1.17), encoded by fig|1736340.4.peg.1632 or fig|1736340.4.peg.1425.
- H2O + (S)-3-Hydroxyisobutyryl-CoA -> CoA + H+ + 3-Hydroxyisobutyrate in the cytosol_0. (S)-3-Hydroxyisobutyryl-CoA hydrolase (EC 3.1.2.4), encoded by fig|1736340.4.peg.72 or fig|1736340.4.peg.72.
- 2-methyl-3-hydroxy-butyryl-CoA <-> H2O + Tiglyl-CoA in the cytosol_0. (2S,3S)-3-Hydroxy-2-methylbutanoyl-CoA hydro-liase (EC 4.2.1.17), encoded by fig|1736340.4.peg.1632 or fig|1736340.4.peg.1425.
- L-methylmalonyl-CoA <-> D-methylmalonyl-CoA in the cytosol_0. Methylmalonyl CoA epimerase (EC 5.1.99.1), encoded by fig|1736340.4.peg.2619 or fig|1736340.4.peg.932.
- L-Alanine + 3-Oxo-2-methylpropanoate <-> Pyruvate + L-3-Amino-isobutyrate in the cytosol_0. L-Alanine:3-oxopropanoate aminotransferase (EC 2.6.1.18), encoded by fig|1736340.4.peg.1596.
- Dihydrolipoamide + Isovaleryl-CoA <-> CoA + S-(3-Methylbutanoyl)-dihydrolipoamide-E in the cytosol_0. 3 methylbutanoyl CoA enzyme N6 dihydrolipoyllysine S 3 methylbutanoyltransferase (EC 2.3.1.168), encoded by fig|1736340.4.peg.1448.
- L-Leucine <-> L-beta-Leucine in the cytosol_0. (2S)-alpha-Leucine 2,3-aminomutase (EC 5.4.3.7), encoded by fig|1736340.4.peg.314.
- Dihydrolipoamide + 2-Methylbutyryl-CoA <-> CoA + S-(2-Methylbutanoyl)-dihydrolipoamide-E in the cytosol_0. S 2 methylbutanoyl CoA enzyme N6 dihydrolipoyllysine S 2 methylbutanoyltransferase (EC 2.3.1.168), encoded by fig|1736340.4.peg.1448.